Pentose phosphate pathway in Rhizobacter gummiphilus

Class: Carbohydrate degradation. Proteins placed by automatic annotation (unreviewed entries).

Sub-pathway: D-ribose 5-phosphate from D-ribulose 5-phosphate (non-oxidative stage)
Step 1 of 1: ribose-5-phosphate isomerase (EC 5.3.1.6). Genes: rpiA (A4W93_16580, A0A1W6LAW8)
  aldehydo-D-ribose 5-phosphate = D-ribulose 5-phosphate [RHEA:14657]

Sub-pathway: D-glyceraldehyde 3-phosphate and beta-D-fructose 6-phosphate from D-ribose 5-phosphate and D-xylulose 5-phosphate (non-oxidative stage)
Step 2 of 3: transaldolase (EC 2.2.1.2). Genes: tal (A4W93_05855, A0A1W6L5E4)
  D-sedoheptulose 7-phosphate + D-glyceraldehyde 3-phosphate = D-erythrose 4-phosphate + beta-D-fructose 6-phosphate [RHEA:17053]

Sub-pathway: D-ribulose 5-phosphate from D-glucose 6-phosphate (oxidative stage)
Step 1 of 3: glucose-6-phosphate dehydrogenase (NADP(+)) (EC 1.1.1.49); glucose-6-phosphate dehydrogenase [NAD(P)(+)] (EC 1.1.1.363). Genes: zwf (A4W93_04320, A0A1W6L4Y3), zwf (A4W93_05850, A0A1W6L5C5)
  D-glucose 6-phosphate + NADP(+) = 6-phospho-D-glucono-1,5-lactone + NADPH + H(+) [RHEA:15841]
Step 2 of 3: 6-phosphogluconolactonase (EC 3.1.1.31). Genes: pgl (A4W93_04305, A0A1W6L4F2)
  6-phospho-D-glucono-1,5-lactone + H2O = 6-phospho-D-gluconate + H(+) [RHEA:12556]
